# Biotin metabolism - Berryella intestinalis
KEGG pathway cbac00780
Organism: Berryella intestinalis (Prokaryotes > Bacteria > Actinomycetota > Berryella)
Genes are placed on KEGG's reference pathway by orthology. The organism may not use every step.
Only part of this genome's gene assignments is listed here.
Class: Metabolism > Metabolism of cofactors and vitamins

Biotin (vitamin H or vitamin B7) is the essential cofactor of biotin-dependent carboxylases, such as pyruvate carboxylase and acetyl-CoA carboxylase. Mammals cannot synthesize biotin, while in bacteria, fungi, and plants it is synthesized from pimelate thioester through different pathways. In E. coli and many organisms, pimelate thioester is derived from malonyl-ACP. The pathway starts with the methylation to malonyl-ACP methyl ester, followed by the fatty acid chain elongation cycle to form pimeloyl-ACP methyl ester, which is then demethylated to form pimeloyl-ACP. Pimeloyl-ACP is converted to biotin through the final four steps in the biotin bicyclic ring assembly, which are conserved among biotin-producing organisms. In B. subtilis, biotin is derived from pimeloyl-ACP formed by oxidative cleavage of long-chain acyl-ACPs. Some bacteria synthesize biotin from pimeloyl-CoA derived from pimelate. Biotin is covalently attached to biotin-dependent carboxylase by biotin protein ligase, also known as holocarboxylase synthase in mammals, to form an active holocarboxylase. After degradation of the biotinylated carboxylase into biocytin, it is further degraded by biotinidase to release free biotin, which is recycled in holocarboxylase synthesis. Biotin is catabolized by beta-oxidation of the valeric acid side chain or oxidation of sulfur in the heterocyclic ring.

## Pimeloyl-ACP biosynthesis, BioC-BioH pathway, malonyl-ACP => pimeloyl-ACP (module M00572, partly present)
(1) Malonyl-[acyl-carrier protein] => Malonyl-[acp] methyl ester. Reaction R09543.
(2) Malonyl-[acp] methyl ester => 3-Ketoglutaryl-[acp] methyl ester. Malonyl-[acp] methyl ester + Malonyl-[acyl-carrier protein] <=> 3-Ketoglutaryl-[acp] methyl ester + CO2 + Acyl-carrier protein (R10115, EC 2.3.1.179). Catalysed by 3-oxoacyl-[acyl-carrier-protein] synthase II: JI75_05280.
(3) 3-Ketoglutaryl-[acp] methyl ester => 3-Hydroxyglutaryl-[acp] methyl ester. 3-Ketoglutaryl-[acp] methyl ester + NADPH + H+ <=> 3-Hydroxyglutaryl-[acp] methyl ester + NADP+ (R10116, EC 1.1.1.100). Catalysed by 3-oxoacyl-[acyl-carrier protein] reductase: JI75_05285.
(4) 3-Hydroxyglutaryl-[acp] methyl ester => Enoylglutaryl-[acp] methyl ester. 3-Hydroxyglutaryl-[acp] methyl ester <=> Enoylglutaryl-[acp] methyl ester + H2O (R10117, EC 4.2.1.59). Catalysed by 3-hydroxyacyl-[acyl-carrier-protein] dehydratase: JI75_05275.
(5) Enoylglutaryl-[acp] methyl ester => Glutaryl-[acp] methyl ester. Reaction R10118.
(6) Glutaryl-[acp] methyl ester => 3-Ketopimeloyl-[acp] methyl ester. Glutaryl-[acp] methyl ester + Malonyl-[acyl-carrier protein] <=> 3-Ketopimeloyl-[acp] methyl ester + CO2 + Acyl-carrier protein (R10119, EC 2.3.1.179). Catalysed by 3-oxoacyl-[acyl-carrier-protein] synthase II: JI75_05280.
(7) 3-Ketopimeloyl-[acp] methyl ester => 3-Hydroxypimeloyl-[acp] methyl ester. 3-Ketopimeloyl-[acp] methyl ester + NADPH + H+ <=> 3-Hydroxypimeloyl-[acp] methyl ester + NADP+ (R10120, EC 1.1.1.100). Catalysed by 3-oxoacyl-[acyl-carrier protein] reductase: JI75_05285.
(8) 3-Hydroxypimeloyl-[acp] methyl ester => Enoylpimeloyl-[acp] methyl ester. 3-Hydroxypimeloyl-[acp] methyl ester <=> Enoylpimeloyl-[acp] methyl ester + H2O (R10121, EC 4.2.1.59). Catalysed by 3-hydroxyacyl-[acyl-carrier-protein] dehydratase: JI75_05275.
(9) Enoylpimeloyl-[acp] methyl ester => Pimeloyl-[acyl-carrier protein] methyl ester. Reaction R10122.
(10) Pimeloyl-[acyl-carrier protein] methyl ester => Pimeloyl-[acyl-carrier protein]. Reaction R09725.

## Further reactions
* Biotin => Biotinyl-5'-AMP. ATP + Biotin <=> Diphosphate + Biotinyl-5'-AMP (R01074, EC 6.3.4.15). Catalysed by BirA family transcriptional regulator, biotin operon repressor / biotin---[acetyl-CoA-carboxylase] ligase: JI75_06770.
* Biotinyl-5'-AMP => Holo-[carboxylase]. Biotinyl-5'-AMP + Apo-[carboxylase] <=> AMP + Holo-[carboxylase] (R05145, EC 6.3.4.15). Catalysed by BirA family transcriptional regulator, biotin operon repressor / biotin---[acetyl-CoA-carboxylase] ligase: JI75_06770.
